# Cell cycle organisation > DNA replication > elongation > DNA polymerase epsilon complex > non-catalytic component Dpb2

Organism: Vanilla planifolia
Source: MapMan bin assignment (PLAZA 5.0)

Genes assigned to this bin (1):
- HPP92_019162

Identifier: 13.2.3.3.2
Parent bin: Cell cycle organisation > DNA replication > elongation > DNA polymerase epsilon complex
